A KEGG organism pathway
Organism: Esox lucius (northern pike) (Eukaryotes > Animals > Fishes > other Teleostei)
The steps and any description are KEGG's general ones. This genome's genes are matched to them by orthology.

[Reactions]
- Lactosylceramide => iGb3-Cer. UDP-D-galactose + Lactosylceramide <=> UDP + iGb3-Cer (R11320, EC 2.4.1.87). Catalysed by alpha-1,3-galactosyltransferase 2: 105017413.
- iGb4-Cer => (Gal)2 (GalNAc)2 (Glc)1 (Cer)1. UDP-N-acetyl-D-galactosamine + iGb4-Cer <=> UDP + G02977 (R11322, EC 2.4.1.88). Catalysed by globoside alpha-N-acetylgalactosaminyltransferase: 105008995, 105009532, 105009827, 105009969, 105016779, 105027180, 105028509, 105031151, 105031152, 106024698, 114828867, 114828941.
- Globotriaosylceramide => Lactosylceramide. H2O + Globotriaosylceramide <=> D-Galactose + Lactosylceramide (R05961, EC 3.2.1.22). Catalysed by alpha-galactosidase: gla (105025804).
- Globoside => Globotriaosylceramide. H2O + Globoside <=> N-Acetyl-D-galactosamine + Globotriaosylceramide (R05963, EC 3.2.1.52). Catalysed by hexosaminidase: hexa (105007419), hexb (105015267).
- (Gal)4 (GalNAc)1 (Glc)1 (GlcNAc)1 (Cer)1 => (Gal)4 (GalNAc)1 (Glc)1 (GlcNAc)1 (LFuc)1 (Cer)1. GDP-L-fucose + G00103 <=> GDP + G00104 (R05904, EC 2.4.1.152). Catalysed by 4-galactosyl-N-acetylglucosaminide 3-alpha-L-fucosyltransferase: fut9a (105006941), 105009923, 105017585, 105017586, 105017587, 105024824, 106023859, 114829408, 114840820, 114840824, 114840825, 114840826, 114840827, 114840828, 114840829.
- Galactosylgloboside => Monosialylgalactosylgloboside. CMP-N-acetylneuraminate + Galactosylgloboside <=> CMP + Monosialylgalactosylgloboside (R05967, EC 2.4.3.2). Catalysed by beta-galactoside alpha-2,3-sialyltransferase (sialyltransferase 4A): st3gal1 (105012755); beta-galactoside alpha-2,3-sialyltransferase (sialyltransferase 4B): st3gal2 (105018508).
- Monosialylgalactosylgloboside => V3(NeuAc)2-Gb5Cer. Monosialylgalactosylgloboside + CMP-N-acetylneuraminate <=> V3(NeuAc)2-Gb5Cer + CMP (R13175, EC 2.4.3.8). Catalysed by alpha-N-acetylneuraminate alpha-2,8-sialyltransferase (sialyltransferase 8A): st8sia1 (105020361).
- Globoside => Forssman antigen. UDP-N-acetyl-D-galactosamine + Globoside <=> UDP + Forssman antigen (R05965, EC 2.4.1.88). Catalysed by globoside alpha-N-acetylgalactosaminyltransferase: 105008995, 105009532, 105009827, 105009969, 105016779, 105027180, 105028509, 105031151, 105031152, 106024698, 114828867, 114828941.
- Forssman antigen => Globoside. H2O + Forssman antigen <=> N-Acetyl-D-galactosamine + Globoside (R05966, EC 3.2.1.49). Catalysed by alpha-N-acetylgalactosaminidase: naga (105017628).

This pathway is Glycosphingolipid biosynthesis - globo and isoglobo series - Esox lucius (northern pike).
KEGG pathway els00603
Class: Metabolism > Glycan biosynthesis and metabolism
